One subsystem of EMBL GEMs Limnochorda pilosa HC45, a genome-scale metabolic model of Limnochorda pilosa HC45: 6 reactions and 4 genes.
The model file names no subsystems; reactions are grouped by the subsystem or pathway that their identifiers have in BiGG, VMH, KEGG or MetaCyc, so a group may be only a fragment of its pathway.

1. Catechol 2 3 dioxygenase, EC 1.13.11.2
   O2 + Catechol → 2-Hydroxymuconate semialdehyde  (cytosol)
   Genes: WP_068137710.1

2. 2 Hydroxymuconate semialdehyde, EC 1.2.1.85
   H2O + NAD+ + 2-Hydroxymuconate semialdehyde → 3 H+ + NADH + 2-Hydroxymuconate  (cytosol)
   Genes: WP_068141883.1

3. 4 oxalocrotonate tautomerase, EC 5.3.2.6
   2-Hydroxymuconate ⇌ 4-oxalocrotonate  (cytosol)

4. 4 oxalocrotonate decarboxylase
   H+ + 4-oxalocrotonate → CO2 + 2-Oxopent-4-enoate  (cytosol)
   Genes: WP_068138114.1

5. 2 hydroxymuconic semi aldehyde, EC 3.7.1.9
   H2O + 2-Hydroxymuconate semialdehyde → Formate + 2 H+ + 2-Oxopent-4-enoate  (cytosol)
   Genes: WP_068133228.1

6. Toluene monooxygenase  pWW0, EC 1.14.13, 1.14.13.
   H+ + NADH + O2 + Toluene → H2O + NAD+ + Benzyl alcohol  (cytosol)

Subsystem: Aromatic Compounds Degradation, Toluene Pathway